# Nucleocytoplasmic transport - Pseudocercospora fijiensis
KEGG pathway pfj03013
Organism: Pseudocercospora fijiensis (Eukaryotes > Fungi > Ascomycetes > Dothideomycetes)
Projected from a reference pathway through KEGG orthologs, so not all of it need apply to this organism.
Class: Genetic Information Processing > Translation

## Genes
  MYCFIDRAFT_170719: hypothetical protein [K18723]
  MYCFIDRAFT_25730: hypothetical protein [K18655; EC 5.6.2.7]
  MYCFIDRAFT_41758: hypothetical protein [K14298]
  MYCFIDRAFT_195995: hypothetical protein [K14297]
  MYCFIDRAFT_27255: Ran GTPase-activating protein [K14319]
  MYCFIDRAFT_210813: hypothetical protein [K10577]
  MYCFIDRAFT_76524: hypothetical protein [K14004]
  MYCFIDRAFT_55271: hypothetical protein [K14301]
  MYCFIDRAFT_214575: hypothetical protein [K14300]
  MYCFIDRAFT_34030: hypothetical protein [K14299]
  MYCFIDRAFT_45969: hypothetical protein [K14306]
  MYCFIDRAFT_109808: hypothetical protein [K14307]
  MYCFIDRAFT_119385: hypothetical protein [K14308]
  MYCFIDRAFT_124: hypothetical protein [K14310]
  MYCFIDRAFT_28574: hypothetical protein [K14311]
  MYCFIDRAFT_79666: hypothetical protein [K14312]
  MYCFIDRAFT_35446: hypothetical protein [K14309]
  MYCFIDRAFT_134643: hypothetical protein [K14315]
  MYCFIDRAFT_191203: hypothetical protein [K18725]
  MYCFIDRAFT_82421: hypothetical protein [K18724]
  MYCFIDRAFT_54071: hypothetical protein [K20724]
  MYCFIDRAFT_152207: hypothetical protein [K09291]
  MYCFIDRAFT_52824: hypothetical protein [K15042]
  MYCFIDRAFT_89098: hypothetical protein [K14293]
  MYCFIDRAFT_214288: hypothetical protein [K18752]
  MYCFIDRAFT_156976: hypothetical protein [K15436]
  MYCFIDRAFT_26178: hypothetical protein [K20221]
  MYCFIDRAFT_57383: hypothetical protein [K20222]
  MYCFIDRAFT_43811: hypothetical protein [K20223]
  MYCFIDRAFT_65314: hypothetical protein [K20224]
  MYCFIDRAFT_203653: hypothetical protein [K25201]
  MYCFIDRAFT_214497: hypothetical protein [K14290]
  MYCFIDRAFT_72444: hypothetical protein [K18423]
  MYCFIDRAFT_62901: hypothetical protein [K14288]
  MYCFIDRAFT_157772: hypothetical protein [K14289]
  MYCFIDRAFT_87708: hypothetical protein [K07936]
  MYCFIDRAFT_209593: hypothetical protein [K03231]
  MYCFIDRAFT_189080: hypothetical protein [K12882]
  MYCFIDRAFT_214779: hypothetical protein [K12883]
  MYCFIDRAFT_157335: hypothetical protein [K07562]
  MYCFIDRAFT_123012: hypothetical protein [K12876]
  MYCFIDRAFT_55492: hypothetical protein [K12877]
  MYCFIDRAFT_78844: hypothetical protein [K13025; EC 5.6.2.7]
  MYCFIDRAFT_101615: hypothetical protein [K14324]
  MYCFIDRAFT_203037: hypothetical protein [K12881]
  MYCFIDRAFT_212424: hypothetical protein [K12881]
  MYCFIDRAFT_148374: hypothetical protein [K14326; EC 5.6.2.5, 5.6.2.3]
  MYCFIDRAFT_202634: hypothetical protein [K14327]
  MYCFIDRAFT_190784: hypothetical protein [K14328]
  MYCFIDRAFT_116015: hypothetical protein [K14284]
  MYCFIDRAFT_31599: hypothetical protein [K14285]
  MYCFIDRAFT_71177: hypothetical protein [K12812; EC 5.6.2.7]
  MYCFIDRAFT_216349: hypothetical protein [K13171]
  MYCFIDRAFT_101927: hypothetical protein [K14294]
  MYCFIDRAFT_42306: hypothetical protein [K12878]
  MYCFIDRAFT_203793: hypothetical protein [K12879]
  MYCFIDRAFT_112167: hypothetical protein [K13174]
  MYCFIDRAFT_124419: hypothetical protein [K12880]
